Organism: Hydra vulgaris. Proteins placed by automatic annotation (unreviewed entries).

Member: thymidylate synthase (EC 2.1.1.45). Genes: TYMS (T2MHY8)
  dUMP + (6R)-5,10-methylene-5,6,7,8-tetrahydrofolate = 7,8-dihydrofolate + dTMP [RHEA:12104]

Pathway: dTTP biosynthesis (pyrimidine metabolism) in Hydra vulgaris.
